N-Glycan biosynthesis - Panthera uncia (snow leopard)
KEGG pathway puc00510
Organism: Panthera uncia (snow leopard) (Eukaryotes > Animals > Mammals > Carnivora)
Projected from a reference pathway through KEGG orthologs, so not all of it need apply to this organism.
Class: Metabolism > Glycan biosynthesis and metabolism

N-glycans or asparagine-linked glycans are major constituents of glycoproteins in eukaryotes. N-glycans are covalently attached to asparagine with the consensus sequence of Asn-X-Ser/Thr by an N-glycosidic bond, GlcNAc b1- Asn. Biosynthesis of N-glycans begins on the cytoplasmic face of the ER membrane with the transferase reaction of UDP-GlcNAc and the lipid-like precursor P-Dol (dolichol phosphate) to generate GlcNAc a1- PP-Dol. After sequential addition of monosaccharides by ALG glycosyltransferases, the N-glycan precursor is attached by the OST (oligosaccharyltransferase) complex to the polypeptide chain that is being synthesized and translocated through the ER membrane. The protein-bound N-glycan precursor is subsequently trimmed, extended, and modified in the ER and Golgi by a complex series of reactions catalyzed by membrane-bound glycosidases and glycosyltransferases. N-glycans thus synthesized are classified into three types: high-mannose type, complex type, and hybrid type. Defects in N-glycan biosynthesis lead to a variety of human diseases known as congenital disorders of glycosylation.

N-glycan precursor biosynthesis (module M00055, complete in this genome)
1. Dolichyl phosphate => N-Acetyl-D-glucosaminyldiphosphodolichol. UDP-N-acetyl-alpha-D-glucosamine + Dolichyl phosphate <=> UMP + N-Acetyl-D-glucosaminyldiphosphodolichol (R05969, EC 2.7.8.15). Catalysed by UDP-N-acetylglucosamine--dolichyl-phosphate N-acetylglucosaminephosphotransferase: DPAGT1 (125909061).
2. N-Acetyl-D-glucosaminyldiphosphodolichol => N,N'-Chitobiosyldiphosphodolichol. UDP-N-acetyl-D-glucosamine + N-Acetyl-D-glucosaminyldiphosphodolichol <=> UDP + N,N'-Chitobiosyldiphosphodolichol (R05970, EC 2.4.1.141). Catalysed by beta-1,4-N-acetylglucosaminyltransferase: ALG13 (125931910); beta-1,4-N-acetylglucosaminyltransferase: ALG14 (125912381).
3. N,N'-Chitobiosyldiphosphodolichol => (GlcNAc)2 (Man)1 (PP-Dol)1. GDP-D-mannose + N,N'-Chitobiosyldiphosphodolichol <=> GDP + G00003 (R05972, EC 2.4.1.142). Catalysed by beta-1,4-mannosyltransferase: ALG1 (125927282).
4. (GlcNAc)2 (Man)1 (PP-Dol)1 => (GlcNAc)2 (Man)2 (PP-Dol)1. GDP-D-mannose + G00003 <=> GDP + G00004 (R05973, EC 2.4.1.132). Catalysed by alpha-1,3/alpha-1,6-mannosyltransferase: ALG2 (125920188).
5. (GlcNAc)2 (Man)2 (PP-Dol)1 => (GlcNAc)2 (Man)3 (PP-Dol)1. GDP-D-mannose + G00004 <=> GDP + G00005 (R06238, EC 2.4.1.257). Catalysed by alpha-1,3/alpha-1,6-mannosyltransferase: ALG2.
6. (GlcNAc)2 (Man)3 (PP-Dol)1 => (GlcNAc)2 (Man)4 (PP-Dol)1. G00005 + GDP-D-mannose <=> G10526 + GDP (R06127, EC 2.4.1.131). Catalysed by alpha-1,2-mannosyltransferase: ALG11 (125933743).
7. (GlcNAc)2 (Man)4 (PP-Dol)1 => (GlcNAc)2 (Man)5 (PP-Dol)1. G10526 + GDP-D-mannose <=> G00006 + GDP (R06128, EC 2.4.1.131). Catalysed by alpha-1,2-mannosyltransferase: ALG11.
8. (GlcNAc)2 (Man)5 (PP-Dol)1 => (GlcNAc)2 (Man)6 (PP-Dol)1. Dolichyl phosphate D-mannose + G00006 <=> Dolichyl phosphate + G10595 (R06258, EC 2.4.1.258). Catalysed by alpha-1,3-mannosyltransferase: ALG3 (125921124).
9. (GlcNAc)2 (Man)6 (PP-Dol)1 => (GlcNAc)2 (Man)7 (PP-Dol)1. Dolichyl phosphate D-mannose + G10595 <=> Dolichyl phosphate + G10596 (R06259, EC 2.4.1.259). Catalysed by alpha-1,2-mannosyltransferase: ALG9 (125909989).
10. (GlcNAc)2 (Man)7 (PP-Dol)1 => (GlcNAc)2 (Man)8 (PP-Dol)1. Dolichyl phosphate D-mannose + G10596 <=> Dolichyl phosphate + G10597 (R06260, EC 2.4.1.260). Catalysed by alpha-1,6-mannosyltransferase: ALG12 (125919729).
11. (GlcNAc)2 (Man)8 (PP-Dol)1 => (GlcNAc)2 (Man)9 (PP-Dol)1. Dolichyl phosphate D-mannose + G10597 <=> Dolichyl phosphate + G00007 (R06261, EC 2.4.1.261). Catalysed by alpha-1,2-mannosyltransferase: ALG9.
12. From the substrate of step 1: Dolichyl phosphate => Dolichyl beta-D-glucosyl phosphate. UDP-glucose + Dolichyl phosphate <=> UDP + Dolichyl beta-D-glucosyl phosphate (R01005, EC 2.4.1.117). Catalysed by dolichyl-phosphate beta-glucosyltransferase: ALG5 (125933718).
13. Dolichyl beta-D-glucosyl phosphate + (GlcNAc)2 (Man)9 (PP-Dol)1 => (Glc)1 (GlcNAc)2 (Man)9 (PP-Dol)1. Dolichyl D-glucosyl phosphate + G00007 <=> Dolichyl phosphate + G10598 (R06262, EC 2.4.1.267). Catalysed by alpha-1,3-glucosyltransferase: ALG6 (125912539).
14. (Glc)1 (GlcNAc)2 (Man)9 (PP-Dol)1 => (Glc)2 (GlcNAc)2 (Man)9 (PP-Dol)1. Dolichyl D-glucosyl phosphate + G10598 <=> Dolichyl phosphate + G10599 (R06263, EC 2.4.1.265). Catalysed by alpha-1,3-glucosyltransferase: ALG8 (125914488).
15. (Glc)2 (GlcNAc)2 (Man)9 (PP-Dol)1 => (Glc)3 (GlcNAc)2 (Man)9 (PP-Dol)1. Dolichyl D-glucosyl phosphate + G10599 <=> Dolichyl phosphate + G00008 (R06264, EC 2.4.1.256). Catalysed by alpha-1,2-glucosyltransferase: 125918953.

N-glycan biosynthesis, complex type (module M00075, complete in this genome)
1. (GlcNAc)3 (Man)5 (Asn)1 => (GlcNAc)3 (Man)3 (Asn)1. G00013 + 2 H2O <=> G00014 + 2 alpha-D-Mannose (R05984, EC 3.2.1.114). Catalysed by alpha-mannosidase II: MAN2A2 (125910734), MAN2A1 (125934356).
2. (GlcNAc)3 (Man)3 (Asn)1 => (GlcNAc)4 (Man)3 (Asn)1. UDP-N-acetyl-D-glucosamine + G00014 <=> UDP + G00015 (R05985, EC 2.4.1.143). Catalysed by alpha-1,6-mannosyl-glycoprotein beta-1,2-N-acetylglucosaminyltransferase: MGAT2 (125909531).
3. (GlcNAc)4 (Man)3 (Asn)1 => (GlcNAc)5 (Man)3 (Asn)1. UDP-N-acetyl-D-glucosamine + G00015 <=> UDP + G00019 (R05986, EC 2.4.1.144). Catalysed by beta-1,4-mannosyl-glycoprotein beta-1,4-N-acetylglucosaminyltransferase: MGAT3 (125919630).
4. From the product of step 2: (GlcNAc)4 (Man)3 (Asn)1 => (GlcNAc)5 (Man)3 (Asn)1. UDP-N-acetyl-D-glucosamine + G00015 <=> UDP + G00020 (R05987, EC 2.4.1.145). Catalysed by alpha-1,3-mannosylglycoprotein beta-1,4-N-acetylglucosaminyltransferase A/B: MGAT4D (125923716), MGAT4B (125935359), MGAT4A (125936935).
5. (GlcNAc)5 (Man)3 (Asn)1 => (GlcNAc)6 (Man)3 (Asn)1. UDP-N-acetyl-D-glucosamine + G00020 <=> UDP + G00021 (R05991, EC 2.4.1.155). Catalysed by alpha-1,3(6)-mannosylglycoprotein beta-1,6-N-acetyl-glucosaminyltransferase: MGAT5 (125911908); mannosyl alpha-1,6-glycoprotein beta-1,6-N-acetyl-glucosaminyltransferase, isozyme B: MGAT5B (125927643).
6. (GlcNAc)6 (Man)3 (Asn)1 => (GlcNAc)7 (Man)3 (Asn)1. UDP-N-acetyl-D-glucosamine + G00021 <=> UDP + G00022 (R05992, EC 2.4.1.201). Catalysed by alpha-1,3-mannosylglycoprotein beta-1,4-N-acetylglucosaminyltransferase C: MGAT4C (125919383).
7. From the product of step 2: (GlcNAc)4 (Man)3 (Asn)1 => Core fucose. GDP-L-fucose + G00015 <=> GDP + Core fucose (R05988, EC 2.4.1.68). Catalysed by glycoprotein 6-alpha-L-fucosyltransferase: FUT8 (125909438).
8. Core fucose => (Gal)2 (GlcNAc)4 (LFuc)1 (Man)3 (Asn)1. 2 UDP-D-galactose + Core fucose <=> 2 UDP + G00017 (R05989, EC 2.4.1.38). Catalysed by beta-1,4-galactosyltransferase 1: B4GALT1 (125918726); beta-1,4-galactosyltransferase 2: B4GALT2 (125912671); beta-1,4-galactosyltransferase 3: B4GALT3 (125925581).
9. (Gal)2 (GlcNAc)4 (LFuc)1 (Man)3 (Asn)1 => DS 3. 2 CMP-N-acetylneuraminate + G00017 <=> 2 CMP + DS 3 (R05990, EC 2.4.3.1). Catalysed by beta-galactoside alpha-2,6-sialyltransferase (sialyltransferase 1): ST6GAL1 (125921826).

N-glycan precursor trimming (module M00073, complete in this genome)
1. (Glc)3 (GlcNAc)2 (Man)9 (Asn)1 => (Glc)2 (GlcNAc)2 (Man)9 (Asn)1. H2O + G00009 <=> beta-D-Glucose + G00171 (R05979, EC 3.2.1.106). Catalysed by mannosyl-oligosaccharide glucosidase: MOGS (125937130).
2. (Glc)2 (GlcNAc)2 (Man)9 (Asn)1 => (Glc)1 (GlcNAc)2 (Man)9 (Asn)1. H2O + G00171 <=> D-Glucose + G00010 (R05980, EC 3.2.1.207). Catalysed by mannosyl-oligosaccharide alpha-1,3-glucosidase: GANAB (125932242).
3. (Glc)1 (GlcNAc)2 (Man)9 (Asn)1 => (GlcNAc)2 (Man)9 (Asn)1. H2O + G00010 <=> D-Glucose + G00011 (R05981, EC 3.2.1.207). Catalysed by mannosyl-oligosaccharide alpha-1,3-glucosidase: GANAB.
4. (GlcNAc)2 (Man)9 (Asn)1 => (GlcNAc)2 (Man)8 (Asn)1. H2O + G00011 <=> D-Mannose + G10694 (R06722, EC 3.2.1.209). Catalysed by endoplasmic reticulum Man9GlcNAc2 1,2-alpha-mannosidase: 125917694, MAN1B1 (125923662).
5. (GlcNAc)2 (Man)8 (Asn)1 => (GlcNAc)2 (Man)5 (Asn)1. G10694 + 3 H2O <=> G00012 + 3 D-Mannose (R12479, EC 3.2.1.113). Catalysed by mannosyl-oligosaccharide alpha-1,2-mannosidase: MAN1C1 (125912932), MAN1A2 (125913281), MAN1A1 (125938860).

Further reactions
- (Glc)3 (GlcNAc)2 (Man)9 (PP-Dol)1 + Protein asparagine => Dolichyl diphosphate + (Glc)3 (GlcNAc)2 (Man)9 (Asn)1. Protein asparagine + G00008 <=> Dolichyl diphosphate + G00009 (R05976, EC 2.4.99.18). Catalysed by dolichyl-diphosphooligosaccharide---protein glycosyltransferase: STT3B (125922031), STT3A (125939308); dolichyl-diphosphooligosaccharide---protein glycosyltransferase subunit 1 (ribophorin I): RPN1 (125929693); dolichyl-diphosphooligosaccharide---protein glycosyltransferase subunit 2 (ribophorin II): RPN2 (125936634); dolichyl-diphosphooligosaccharide---protein glycosyltransferase subunit DAD1/OST2: DAD1 (125908831); dolichyl-diphosphooligosaccharide---protein glycosyltransferase subunit DDOST/WBP1: DDOST (125913721); dolichyl-diphosphooligosaccharide---protein glycosyltransferase subunit MAGT1/TUSC3: TUSC3 (125923419), MAGT1 (125931784); oligosaccharyltransferase complex subunit OSTC: OSTC (125923010), 125925263; transmembrane protein 258: TMEM258 (125932553); dolichyl-diphosphooligosaccharide--protein glycosyltransferase subunit KCP2: KRTCAP2 (125925723).
- Dolichol => Dolichyl phosphate. CTP + Dolichol <=> CDP + Dolichyl phosphate (R01018, EC 2.7.1.108). Catalysed by dolichol kinase: DOLK (125922212).
- GDP-mannose + Dolichyl phosphate => Dolichyl phosphate D-mannose. GDP-mannose + Dolichyl phosphate <=> GDP + Dolichyl phosphate D-mannose (R01009, EC 2.4.1.83). Catalysed by dolichol-phosphate mannosyltransferase: DPM1 (125936056); dolichol phosphate-mannose biosynthesis regulatory protein: DPM2 (125921638); dolichol-phosphate mannosyltransferase subunit 3: DPM3 (125925724).
- (GlcNAc)2 (Man)5 (Asn)1 => (GlcNAc)3 (Man)5 (Asn)1. UDP-N-acetyl-D-glucosamine + G00012 <=> UDP + G00013 (R05983, EC 2.4.1.101). Catalysed by alpha-1,3-mannosyl-glycoprotein beta-1,2-N-acetylglucosaminyltransferase: MGAT1 (125934772).
- Dolichyl diphosphate => Dolichyl phosphate. Dolichyl diphosphate + H2O <=> Dolichyl phosphate + Orthophosphate (R01004, EC 3.6.1.43). Catalysed by dolichyldiphosphatase: DOLPP1 (125922260).
- Polyprenol => Dolichol. Dolichol + NADP+ <=> Polyprenol + NADPH + H+ (R12299, EC 1.3.1.94). Catalysed by 3-oxo-5-alpha-steroid 4-dehydrogenase 3 / polyprenol reductase: SRD5A3 (125922734).
- ditrans,polycis-Polyprenal => Dolichal. Dolichal + NADP+ <=> ditrans,polycis-Polyprenal + NADPH + H+ (R13444, EC 1.3.1.94). Catalysed by 3-oxo-5-alpha-steroid 4-dehydrogenase 3 / polyprenol reductase: SRD5A3.

Interactions and regulation (reference wiring, genes placed by orthology)
- Key: -> activation, -| inhibition, => induced expression, =| repressed expression, --- binding, -+- dissociation, ..> indirect effect, -/- lost interaction, ... state change.
- MAN1B1/125917694 [MAN1B] is linked to MAN1C1/MAN1A2/MAN1A1 (relation type not given)
- MAN1C1/MAN1A2/MAN1A1 is linked to MGAT1 (relation type not given)

Other genes on the map
- ST6GAL2 (125936882): beta-galactoside alpha-2,6-sialyltransferase 2 [K00779; EC 2.4.3.1]

Compounds on the reference map, across all species
GDP-mannose; Dolichyl phosphate; Dolichol; Dolichyl diphosphate; Dolichyl beta-D-glucosyl phosphate; Protein asparagine; Dolichyl phosphate D-mannose; Polyprenol; ditrans,polycis-Polyprenal; Dolichal; N-Acetyl-D-glucosaminyldiphosphodolichol; N,N'-Chitobiosyldiphosphodolichol; (GlcNAc)2 (Man)1 (PP-Dol)1; (GlcNAc)2 (Man)2 (PP-Dol)1; (GlcNAc)2 (Man)3 (PP-Dol)1; (GlcNAc)2 (Man)5 (PP-Dol)1; (GlcNAc)2 (Man)9 (PP-Dol)1; (Glc)3 (GlcNAc)2 (Man)9 (PP-Dol)1; (Glc)3 (GlcNAc)2 (Man)9 (Asn)1; (Glc)1 (GlcNAc)2 (Man)9 (Asn)1; (GlcNAc)2 (Man)9 (Asn)1; (GlcNAc)2 (Man)5 (Asn)1; (GlcNAc)3 (Man)5 (Asn)1; (GlcNAc)3 (Man)3 (Asn)1; (GlcNAc)4 (Man)3 (Asn)1; Core fucose; (Gal)2 (GlcNAc)4 (LFuc)1 (Man)3 (Asn)1; DS 3; (GlcNAc)5 (Man)3 (Asn)1; (GlcNAc)5 (Man)3 (Asn)1; (GlcNAc)6 (Man)3 (Asn)1; (GlcNAc)7 (Man)3 (Asn)1; (Glc)2 (GlcNAc)2 (Man)9 (Asn)1; (GlcNAc)2 (Man)4 (PP-Dol)1; (GlcNAc)2 (Man)6 (PP-Dol)1; (GlcNAc)2 (Man)7 (PP-Dol)1; (GlcNAc)2 (Man)8 (PP-Dol)1; (Glc)1 (GlcNAc)2 (Man)9 (PP-Dol)1; (Glc)2 (GlcNAc)2 (Man)9 (PP-Dol)1; (GlcNAc)2 (Man)8 (Asn)1

Modules complete in this genome
- N-glycan precursor biosynthesis (M00055)
- N-glycosylation by oligosaccharyltransferase (M00072)
- N-glycan precursor trimming (M00073)
- N-glycan biosynthesis, complex type (M00075)

Related pathways
- Fructose and mannose metabolism; Other glycan degradation; Various types of N-glycan biosynthesis; Mannose type O-glycan biosynthesis; Amino sugar and nucleotide sugar metabolism; Glycosaminoglycan biosynthesis - keratan sulfate; Glycosylphosphatidylinositol (GPI)-anchor biosynthesis; Terpenoid backbone biosynthesis
